One subsystem of AGORA2 Anaerostipes hadrus ERR1022422, a genome-scale metabolic model of Anaerostipes hadrus ERR1022422, version 2.01: 3 reactions and 8 genes.

- L-arabinitol + Nicotinamide adenine dinucleotide phosphate ⇌ L-arabinose + proton + Nicotinamide adenine dinucleotide phosphate - reduced in the cytosol. L-arabinitol:NADP oxidoreductase (EC 1.1.1.21), encoded by ERR1022422.contigs.RAST.CDS.2961 or ERR1022422.contigs.RAST.CDS.2217.
- L-arabinose ⇌ L-Ribulose in the cytosol. L-arabinose isomerase (EC 5.3.1.4), encoded by ERR1022422.contigs.RAST.CDS.2233.
- L-Ribulose 5-phosphate ⇌ D-xylulose 5-phosphate(2-) in the cytosol. L-ribulose-phosphate 4-epimerase (EC 5.1.3.4), encoded by ERR1022422.contigs.RAST.CDS.1591 or ERR1022422.contigs.RAST.CDS.2811 or ERR1022422.contigs.RAST.CDS.2791 or ERR1022422.contigs.RAST.CDS.180 or ERR1022422.contigs.RAST.CDS.2235.

Genes: ERR1022422.contigs.RAST.CDS.2961, ERR1022422.contigs.RAST.CDS.2217, ERR1022422.contigs.RAST.CDS.2233, ERR1022422.contigs.RAST.CDS.1591, ERR1022422.contigs.RAST.CDS.2811, ERR1022422.contigs.RAST.CDS.2791, ERR1022422.contigs.RAST.CDS.180, ERR1022422.contigs.RAST.CDS.2235

Subsystem: Pentose and glucuronate interconversions